Organism: Aegilops tauschii
Source: MapMan bin assignment (PLAZA 5.0)

Genes assigned to this bin (1):
- AET7Gv20298800

MapMan bin: Protein biosynthesis > ribosome biogenesis > rRNA biosynthesis > RNA endonuclease (FCF1)
Identifier: 17.1.1.7
Parent bin: Protein biosynthesis > ribosome biogenesis > rRNA biosynthesis
